H2-Q2
Organism: Mus musculus (translated from human by orthology)
Identifier: Q4KN81

Regulation collected from pathway and interaction resources:
B2m (Beta-2-microglobulin) acts on H2-Q2 [CellTalkDB, Fantom5, HINT, HPRD, Ramilowski2015, connectomeDB2020, iTALK; PMID 11169396, 20483783, 28636952, 33961781]
Pirb (Paired immunoglobulin-like receptor B) acts on H2-Q2 [CellPhoneDB, HINT, HPRD; PMID 11169396, 24018270]
Calr (Calreticulin) acts on H2-Q2 [CellTalkDB, Fantom5, STRING, iTALK; PMID 32196115]
Nfkb1 (Nuclear factor NF-kappa-B p105 subunit) induces transcription of H2-Q2 [RegNetwork, TRED, TRRUST, DoRothEA confidence A; PMID 11137213, 9725221]
Hivep2 (Transcription factor HIVEP2) induces transcription of H2-Q2 [TRRUST, DoRothEA confidence D; PMID 1409593]
Myc (Myc proto-oncogene protein) induces transcription of H2-Q2 [RegNetwork, SIGNOR, TRED, TRRUST, DoRothEA confidence A; PMID 8206526]
Mycn (N-myc proto-oncogene protein) induces transcription of H2-Q2 [TRRUST, DoRothEA confidence D; PMID 8895520]
Rela (Transcription factor p65) induces transcription of H2-Q2 [TRRUST, DoRothEA confidence D; PMID 11137213]
Rfx5 (DNA-binding protein Rfx5) induces transcription of H2-Q2 [ENCODE-proximal, HTRI, HTRIdb, DoRothEA confidence D; PMID 14678199]
Binding partners, no direction known: H2-Q2 [HINT, HPRD; PMID 28636952, 11169396]; H2-T23 [HINT, IntAct; PMID 20483783, 33961781]; Tap1 [HPRD, SPIKE; PMID 11169396, 16189514]